10q22q23 copy number variation
Equus caballus pathway, WikiPathways WP5402
This pathway was inferred from Homo sapiens pathway WP5402.gpml (WP5402_r140041) with a 89.0% conversion rate.
Classified as: chromosomal deletion syndrome; disease pathway; chromosomal duplication syndrome

10q22q23 copy number variation syndrome is a rare genetic syndrome caused by a deletion or duplication in the region 10q22q23 of chromosome 10. The exact position (chr10:82,045,472-88,931,651, GRCh37) was taken from Kirov et al. 2014 and literature cited there. Patients usually suffer from developmental delay and psychiatric disorders as well as facial dyspmorphisms, and cardiac abnormalities.

Steps of the pathway (the order is not curated; it follows the arrows of the diagram):
1. DYDC1 binds SH3GL3 (PMID 19545932)
2. DYDC1 binds RSPH1:RSPH3:RSPH9:RSPH4A:RSPH6A:RSPH14:DNAJB13:ROPN1L:NME5:IQUB:Axonemal radial spoke complex 1 (RS1):DYDC1 complex (PMID 23993197)
3. RSPH1:RSPH3:RSPH9:RSPH4A:RSPH6A:RSPH14:DNAJB13:ROPN1L:NME5:IQUB:Axonemal radial spoke complex 1 (RS1):DYDC1 complex leads to Spermatogenesis
4. DYDC2 leads to Unknown function
5. PRXL2A inhibits [MAPK signaling pathway] (PMID 26438880)
6. TSPAN14 stimulates ADAM10 (PMID 26668317, 23035126, 26686862)
7. SH2D4B leads to Unknown function possibly involved in T-cell signaling
8. NRG3 stimulates ERBB4 (PMID 9275162)
9. GHITM inhibits AFG3L2 (PMID 36321428)
10. C10orf99 binds GPR15 (PMID 28900043, 28936214)
11. CDHR1 binds SUSD2 (PMID 25351403)
12. CDHR1 stimulates MAS1 (PMID 35704588)
13. LRIT2 leads to Unknown function
14. LRIT1 leads to Unknown function
15. MAT1A needs Mg²⁺
16. MAT1A needs K⁺
17. (ATP, H₂O, L-methionine) is converted to (Diphosphate, Phosphate, S-adenosyl-L-methionine) (catalysed by MAT1A; Rhea 21080; PMID 10677294)
18. TNFSF11 stimulates NFKB1 (inhibited by PRXL2A; PMID 19951071)
19. K⁺ leads to K⁺ [mitochondria] (catalysed by GHITM; PMID 36321428)
20. Ca²⁺ [mitochondria] leads to Ca²⁺ (catalysed by GHITM; PMID 36321428, 35912435)
21. H⁺ [mitochondria] leads to H⁺ (catalysed by GHITM; PMID 36321428)
22. SIRT4 inhibits GLUD1 (PMID 16959573)
23. CCSER2 leads to Unknown function likely microtubule binding
24. GRID1 binds L-glutamate
25. L-glutamate is converted to 2-oxoglutarate (catalysed by GLUD1; Rhea 15133; PMID 11032875)
26. WAPL binds PDS5A:PDS5B:WAPL complex (PMID 26895425)
27. PDS5A:PDS5B:WAPL complex stimulates SMC3:STAG1:RAD21:Nuclear mitotic cohesin complex:SMC1A complex (PMID 31577909, 26895425)
28. OPN4 binds 11-cis-Retinaldehyde (PMID 15674244)
29. LDB3 binds ACTN2 (PMID 10391924)
30. LDB3 binds PKA (PMID 23996002)
31. LDB3 binds PKC (PMID 10391924)
32. BMPR1A modifies BMP2 (PMID 11263668)
33. BMPR1A modifies SF3B4 (PMID 15351706)
34. BMPR1A binds ZMYND11 (PMID 9663660)
35. BMPR1A inhibits [WNT signaling] (PMID 15090551)
36. MMRN2 inhibits VEGFA (PMID 22020326)
37. SNCG binds BUB1B (PMID 14576821)
38. ADIRF stimulates PPARG (PMID 23239344)
39. ADIRF stimulates CEBPA (PMID 23239344)
40. FAM25A leads to Unknown function
41. SHLD2 binds SHLD3:SHLD1:MAD2L2:Shieldin complex:SHLD2 complex (PMID 29656893, 29789392)
42. Retinal is converted to 11-cis-Retinaldehyde (catalysed by RGR; PMID 7947717, 10037690)

Also drawn, without a connecting line: LINC00858; MIR346

Gene products (62): MIR346, RSPH1, RSPH3, RSPH9, RSPH4A, RSPH6A, RSPH14, DNAJB13, ROPN1L, NME5, IQUB, DYDC1, SHLD3, MMRN2, PDS5A, CCSER2, SH2D4B, ACTN2, CEBPA, SNCG, BUB1B, SUSD2, SMC3, SHLD1, MAS1, BMPR1A, STAG1, GHITM, TSPAN14, GLUD1, RAD21, MAT1A, DYDC2, ERBB4, LRIT1, PRXL2A, SMC1A, NRG3, MAD2L2, OPN4, SIRT4, ZMYND11, LDB3, WAPL, SHLD2, BMP2, VEGFA, ADIRF, SF3B4, AFG3L2, PPARG, SH3GL3, GRID1, GPR15, ADAM10, FAM25A, RGR, TNFSF11, LRIT2, NFKB1, PDS5B, CDHR1

Small molecules: K⁺ (CHEBI:29103), Ca²⁺ (CHEBI:29108), L-glutamate (ChEBI 29985), H⁺ (CHEBI:15378), ATP (ChEBI 30616), H₂O (ChEBI 15377), L-methionine (ChEBI 57844), 11-cis-Retinaldehyde (HMDB0002152), 2-oxoglutarate (ChEBI 16810), Retinal (HMDB0001358), Mg²⁺ (CHEBI:18420), Diphosphate (ChEBI 33019), Phosphate (ChEBI 43474), S-adenosyl-L-methionine (ChEBI 59789)

Linked pathways: WNT signaling; MAPK signaling pathway
Diagram labels: dark; light
Notes on components:
- Axonemal radial spoke complex 1 (RS1): complex portal
- 11-cis-Retinaldehyde: 11-cis-retinal
- Retinal: all-trans-retinal
References:
- Tomida J et al. (2018) FAM35A associates with REV7 and modulates DNA damage responses of normal and BRCA1-defective cells. EMBO J. PMID 29789392
- Kurozumi K et al. (1998) BRAM1, a BMP receptor-associated molecule involved in BMP signalling. Genes Cells. PMID 9663660
- Gupta R et al. (2018) DNA Repair Network Analysis Reveals Shieldin as a Key Regulator of NHEJ and PARP Inhibitor Sensitivity. Cell. PMID 29656893
- Tseng PY et al. (2022) GPR15L is an epithelial inflammation-derived pruritogen. Sci Adv. PMID 35704588
- Suply T et al. (2017) A natural ligand for the orphan receptor GPR15 modulates lymphocyte recruitment to epithelia. Sci Signal. PMID 28900043
- Zhang D et al. (1997) Neuregulin-3 (NRG3): a novel neural tissue-enriched protein that binds and activates ErbB4. Proc Natl Acad Sci U S A. PMID 9275162
- Zhou Q et al. (1999) Cypher, a striated muscle-restricted PDZ and LIM domain-containing protein, binds to alpha-actinin-2 and protein kinase C. J Biol Chem. PMID 10391924
- Noy PJ et al. (2016) TspanC8 Tetraspanins and A Disintegrin and Metalloprotease 10 (ADAM10) Interact via Their Extracellular Regions: EVIDENCE FOR DISTINCT BINDING MECHANISMS FOR DIFFERENT TspanC8 PROTEINS. J Biol Chem. PMID 26668317
- Pan W et al. (2014) CSBF/C10orf99, a novel potential cytokine, inhibits colon cancer cell growth through inducing G1 arrest. Sci Rep. PMID 25351403
- Beckouët F et al. (2016) Releasing Activity Disengages Cohesin's Smc3/Scc1 Interface in a Process Blocked by Acetylation. Mol Cell. PMID 26895425
- Chamberlin ME et al. (2000) Methionine adenosyltransferase I/III deficiency: novel mutations and clinical variations. Am J Hum Genet. PMID 10677294
- Lapinski PE et al. (2009) The T-cell-specific adapter protein family: TSAd, ALX, and SH2D4A/SH2D4B. Immunol Rev. PMID 19909368
- Kott E et al. (2013) Loss-of-function mutations in RSPH1 cause primary ciliary dyskinesia with central-complex and radial-spoke defects. Am J Hum Genet. PMID 23993197
- Plaitakis A et al. (2000) Nerve tissue-specific (GLUD2) and housekeeping (GLUD1) human glutamate dehydrogenases are regulated by distinct allosteric mechanisms: implications for biologic function. J Neurochem. PMID 11032875
- Guo F et al. (2015) Adipocyte-derived PAMM suppresses macrophage inflammation by inhibiting MAPK signalling. Biochem J. PMID 26438880
- Gupta A et al. (2003) Breast cancer-specific gene 1 interacts with the mitotic checkpoint kinase BubR1. Oncogene. PMID 14576821
- Yatskevich S et al. (2019) Organization of Chromosomal DNA by SMC Complexes. Annu Rev Genet. PMID 31577909
- Xu Y et al. (2010) PAMM: a redox regulatory protein that modulates osteoclast differentiation. Antioxid Redox Signal. PMID 19951071
- Haining EJ et al. (2012) The TspanC8 subgroup of tetraspanins interacts with A disintegrin and metalloprotease 10 (ADAM10) and regulates its maturation and cell surface expression. J Biol Chem. PMID 23035126
- Lorenzon E et al. (2012) MULTIMERIN2 impairs tumor angiogenesis and growth by interfering with VEGF-A/VEGFR2 pathway. Oncogene. PMID 22020326
- Mishina Y et al. (2004) Bone morphogenetic protein type IA receptor signaling regulates postnatal osteoblast function and bone remodeling. J Biol Chem. PMID 15090551
- Nickel J et al. (2001) The crystal structure of the BMP-2:BMPR-IA complex and the generation of BMP-2 antagonists. J Bone Joint Surg Am. PMID 11263668
- Li S et al. (2009) Interaction of SH3P13 and DYDC1 protein: a germ cell component that regulates acrosome biogenesis during spermiogenesis. Eur J Cell Biol. PMID 19545932
- Ocón B et al. (2017) A Mucosal and Cutaneous Chemokine Ligand for the Lymphocyte Chemoattractant Receptor GPR15. Front Immunol. PMID 28936214
- Lin C et al. (2013) Cypher/ZASP is a novel A-kinase anchoring protein. J Biol Chem. PMID 23996002
- Melyan Z et al. (2005) Addition of human melanopsin renders mammalian cells photoresponsive. Nature. PMID 15674244
- Haigis MC et al. (2006) SIRT4 inhibits glutamate dehydrogenase and opposes the effects of calorie restriction in pancreatic beta cells. Cell. PMID 16959573
- Jouannet S et al. (2016) TspanC8 tetraspanins differentially regulate the cleavage of ADAM10 substrates, Notch activation and ADAM10 membrane compartmentalization. Cell Mol Life Sci. PMID 26686862
- Austin S et al. (2022) TMBIM5 is the Ca(2+) /H(+) antiporter of mammalian mitochondria. EMBO Rep. PMID 36321428
- Nishanian TG et al. (2004) Interaction of the BMPR-IA tumor suppressor with a developmentally relevant splicing factor. Biochem Biophys Res Commun. PMID 15351706
- Hao W et al. (1999) The endogenous chromophore of retinal G protein-coupled receptor opsin from the pigment epithelium. J Biol Chem. PMID 10037690
- Ni Y et al. (2013) A Novel pro-adipogenesis factor abundant in adipose tissues and over-expressed in obesity acts upstream of PPARγ and C/EBPα. J Bioenerg Biomembr. PMID 23239344
- Shen D et al. (1994) A human opsin-related gene that encodes a retinaldehyde-binding protein. Biochemistry. PMID 7947717
- Patron M et al. (2022) Regulation of mitochondrial proteostasis by the proton gradient. EMBO J. PMID 35912435